Pathway: Bacterial secretion system - Streptococcus viridans
KEGG pathway svf03070
Organism: Streptococcus viridans (Prokaryotes > Bacteria > Bacilli > Streptococcus)
Derived from the reference map by orthology, which does not show that the pathway is active here.
Class: Environmental Information Processing > Membrane transport

Gram-negative bacteria secrete a wide range of proteins whose functions include biogenesis of organelles, such as pilli and flagella, nutrient acquisition, virulence, and efflux of drugs and other toxins. Six distinct secretion systems have been shown to mediate protein export through the inner and outer membranes of Gram-negative bacteria. These pathways are highly conserved throughout the Gram-negative bacterial species. In Gram-positive bacteria, secreted proteins are commonly translocated across the single membrane by the Sec pathway or the two-arginine (Tat) pathway.

Genes:
* secA (NCTC3166_01609): preprotein translocase subunit SecA [K03070; EC 7.4.2.8]
* secA2 (NCTC3166_01800): preprotein translocase subunit SecA [K03070; EC 7.4.2.8]
* secE (NCTC3166_01867): preprotein translocase subunit SecE [K03073]
* secG (NCTC3166_01441): preprotein translocase subunit SecG [K03075]
* secY_1 (NCTC3166_00151): preprotein translocase subunit SecY [K03076]
* secY_2 (NCTC3166_01804): preprotein translocase subunit SecY [K03076]
* ffh (NCTC3166_01056): signal recognition particle protein [K03106; EC 3.6.5.4]
* ftsY (NCTC3166_01410): fused signal recognition particle receptor [K03110]
* tatA (NCTC3166_01085): sec-independent protein translocase protein TatA [K03116]
* tatC (NCTC3166_01086): sec-independent protein translocase protein TatC [K03118]
* yajC (NCTC3166_00349): preprotein translocase subunit YajC [K03210]
* misCB (NCTC3166_01534): YidC/Oxa1 family membrane protein insertase [K03217]
* spoJ (NCTC3166_01791): YidC/Oxa1 family membrane protein insertase [K03217]
